# Riboflavin metabolism - Emiliania huxleyi
KEGG pathway ehx00740
Organism: Emiliania huxleyi (Eukaryotes > Protists > other Eukaryota > Haptophyta)
Derived from the reference map by orthology, which does not show that the pathway is active here.
Class: Metabolism > Metabolism of cofactors and vitamins

[Riboflavin biosynthesis, plants and bacteria, GTP => riboflavin/FMN/FAD (module M00125, partly present)]
1. GTP => 2,5-Diamino-6-(5-phospho-D-ribosylamino)pyrimidin-4(3H)-one. Reaction R00425. No gene is listed for this step.
2. 2,5-Diamino-6-(5-phospho-D-ribosylamino)pyrimidin-4(3H)-one => 5-Amino-6-(5'-phosphoribosylamino)uracil. Reaction R03459. No gene is listed for this step.
3. 5-Amino-6-(5'-phosphoribosylamino)uracil => 5-Amino-6-(5'-phospho-D-ribitylamino)uracil. Reaction R03458. No gene is listed for this step.
4. 5-Amino-6-(5'-phospho-D-ribitylamino)uracil => 5-Amino-6-(1-D-ribitylamino)uracil. 5-Amino-6-(5'-phospho-D-ribitylamino)uracil + H2O <=> 5-Amino-6-(1-D-ribitylamino)uracil + Orthophosphate (R07280, EC 3.1.3.104). Catalysed by FMN hydrolase / 5-amino-6-(5-phospho-D-ribitylamino)uracil phosphatase: EMIHUDRAFT_56527, EMIHUDRAFT_60453.
5. New starting compound: D-Ribulose 5-phosphate => L-3,4-Dihydroxybutan-2-one 4-phosphate. D-Ribulose 5-phosphate <=> L-3,4-Dihydroxybutan-2-one 4-phosphate + Formate (R07281, EC 4.1.99.12). Catalysed by 3,4-dihydroxy 2-butanone 4-phosphate synthase: EMIHUDRAFT_46070.
6. 5-Amino-6-(1-D-ribitylamino)uracil + L-3,4-Dihydroxybutan-2-one 4-phosphate => 6,7-Dimethyl-8-(D-ribityl)lumazine. 5-Amino-6-(1-D-ribitylamino)uracil + L-3,4-Dihydroxybutan-2-one 4-phosphate <=> 6,7-Dimethyl-8-(D-ribityl)lumazine + 2 H2O + Orthophosphate (R04457, EC 2.5.1.78). Catalysed by 6,7-dimethyl-8-ribityllumazine synthase: EMIHUDRAFT_434395, EMIHUDRAFT_444779.
7. 6,7-Dimethyl-8-(D-ribityl)lumazine => Riboflavin. 2 6,7-Dimethyl-8-(D-ribityl)lumazine <=> Riboflavin + 5-Amino-6-(1-D-ribitylamino)uracil (R00066, EC 2.5.1.9). Catalysed by riboflavin synthase: EMIHUDRAFT_430591.
8. Riboflavin => FMN. ATP + Riboflavin <=> ADP + FMN (R00549, EC 2.7.1.26). Catalysed by riboflavin kinase: EMIHUDRAFT_214135, EMIHUDRAFT_237657, EMIHUDRAFT_243687, EMIHUDRAFT_434713, EMIHUDRAFT_444832.
9. FMN => FAD. Reaction R00161. No gene is listed for this step.

[Further reactions]
FMN => Riboflavin. FMN + H2O <=> Riboflavin + Orthophosphate (R00548, EC 3.1.3.102, 3.1.3.2). Catalysed by tartrate-resistant acid phosphatase type 5: EMIHUDRAFT_231396, EMIHUDRAFT_362183, EMIHUDRAFT_441167; FMN hydrolase / 5-amino-6-(5-phospho-D-ribitylamino)uracil phosphatase: EMIHUDRAFT_56527, EMIHUDRAFT_60453.
Dimethylallyl diphosphate => Dimethylallyl phosphate. Dimethylallyl diphosphate + H2O <=> Dimethylallyl phosphate + Orthophosphate (R12896, EC 3.6.1.-). Catalysed by ADP-ribose diphosphatase: EMIHUDRAFT_442946.
